# Amino acid metabolism > degradation > branched-chain amino acid > branched-chain aminotransferase (BCAT)

Organism: Cardamine hirsuta
Source: MapMan bin assignment (PLAZA 5.0)

Genes assigned to this bin (6):
- CARHR010170
- CARHR158750
- CARHR040160
- CARHR279780
- CARHR095210
- CARHR010180

Identifier: 4.2.7.1
Parent bin: Amino acid metabolism > degradation > branched-chain amino acid
